Pathway: Tryptophan metabolism - Vibrio alfacsensis
KEGG pathway vaf00380
Organism: Vibrio alfacsensis (Prokaryotes > Bacteria > other Gammaproteobacteria > Vibrio)
Derived from the reference map by orthology, which does not show that the pathway is active here.
Class: Metabolism > Amino acid metabolism

## Reactions
* L-Tryptophan => Indole. L-Tryptophan + H2O <=> Indole + Pyruvate + Ammonia (R00673, EC 4.1.99.1). Catalysed by tryptophanase: D1115_16420.
* 3-Hydroxyanthranilate => Cinnavalininate. 2 3-Hydroxyanthranilate + 4 Oxygen <=> Cinnavalininate + 2 Superoxide + 2 Hydrogen peroxide + 2 H+ (R02670, EC 1.11.1.21, 1.11.1.6). Catalysed by catalase: D1115_20890; catalase-peroxidase: katG (D1115_17715).
* (Indol-3-yl)acetamide => Indole-3-acetate. (Indol-3-yl)acetamide + H2O <=> Indole-3-acetate + Ammonia (R03096, EC 3.5.1.4). Catalysed by amidase: D1115_22710.
* 2-Oxoadipate => Glutaryl-CoA. 2-Oxoadipate + CoA + NAD+ <=> Glutaryl-CoA + CO2 + NADH + H+ (R01933, EC 1.2.1.-). Catalysed by dihydrolipoyl dehydrogenase: lpdA (D1115_03065); 2-oxoglutarate dehydrogenase E2 component (dihydrolipoamide succinyltransferase): D1115_11000.
* Crotonoyl-CoA => (S)-3-Hydroxybutanoyl-CoA. (S)-3-Hydroxybutanoyl-CoA <=> Crotonoyl-CoA + H2O (R03026, EC 4.2.1.17). Catalysed by enoyl-CoA hydratase: D1115_22790; 3-hydroxyacyl-CoA dehydrogenase / enoyl-CoA hydratase / 3-hydroxybutyryl-CoA epimerase: fadJ (D1115_04575); 3-hydroxyacyl-CoA dehydrogenase / enoyl-CoA hydratase / 3-hydroxybutyryl-CoA epimerase / enoyl-CoA isomerase: fadB (D1115_00135).
* (S)-3-Hydroxybutanoyl-CoA => Acetoacetyl-CoA. (S)-3-Hydroxybutanoyl-CoA + NAD+ <=> Acetoacetyl-CoA + NADH + H+ (R01975, EC 1.1.1.35). Catalysed by 3-hydroxyacyl-CoA dehydrogenase / enoyl-CoA hydratase / 3-hydroxybutyryl-CoA epimerase: fadJ; 3-hydroxyacyl-CoA dehydrogenase / enoyl-CoA hydratase / 3-hydroxybutyryl-CoA epimerase / enoyl-CoA isomerase: fadB.
* Acetoacetyl-CoA => Acetyl-CoA. 2 Acetyl-CoA <=> CoA + Acetoacetyl-CoA (R00238, EC 2.3.1.9). Catalysed by acetyl-CoA C-acetyltransferase: D1115_20275.
